Organism: Rattus norvegicus (translated from human by orthology)

Regulation collected from pathway and interaction resources:
Abl1 activates [this gene product] [HPRD, PhosphoPoint, REACH, SIGNOR, SPIKE, Sparser, dbPTM, iPTMnet, phosphoELM; PMID 11279131, 15031292, 20110615, 22506131, 26255939, 20841568, 18922798]
A6J4J4 acts on [this gene product] [PhosphoSite; PMID 25397632, 27176072]
Egfr acts on [this gene product] [DOMINO, PhosphoPoint, SPIKE; PMID 16273093]
Erbb2 acts on [this gene product] [DOMINO, PhosphoPoint, SPIKE; PMID 16273093]
F7FJ32 inhibits [this gene product] [PhosphoSite, REACH, RLIMS-P, SIGNOR, Sparser, iPTMnet; PMID 26188042]
Gsk3b activates [this gene product] [PhosphoSite, REACH, RLIMS-P, SIGNOR, Sparser; PMID 28963516]
Mapk1 activates [this gene product] [PhosphoNetworks, PhosphoSite, SIGNOR, Wang, iPTMnet, phosphoELM; PMID 14697653]
Mapk3 (Mitogen-activated protein kinase 3) acts on [this gene product] [SIGNOR, iPTMnet; PMID 14697653]
Signalling regulators without a cited paper, each acts on [this gene product]: Atr [PhosphoSite]
Signalling regulators without a cited paper, each activates [this gene product]: Cdk5, Mapk8 [PhosphoNetworks, Wang]
Signalling regulators without a cited paper, each inhibits [this gene product]: Rasd1 [Wang]
Pura induces transcription of [this gene product] [ExTRI, NTNU.Curated; PMID 9359867]
Sp1 (Transcription factor Sp1) induces transcription of [this gene product] [ExTRI, NTNU.Curated, RegNetwork, TRED, DoRothEA confidence D; PMID 20091743]
Yy1 induces transcription of [this gene product] [ExTRI, NTNU.Curated; PMID 9359867]
Binding partners, no direction known: A0A0G2JTJ9 [HPRD, Lit-BM-17, SPIKE; PMID 9685356, 16713569]; A6JYG2 [HINT, HPRD, Lit-BM-17, SPIKE; PMID 10081969, 33961781, 9461550, 8894693, 8855266, 17145710]; [this gene product] [HINT, HPRD; PMID 17686488, 18550529, 18833287, 24284412, 28553201, 9407065]; Aplp1 [HINT, HPRD, SPIKE; PMID 10081969, 33961781, 8894693, 16713569]; Atxn1 [HPRD, SPIKE; PMID 16713569]; Clstn1 [HPRD, SPIKE; PMID 15037614, 17332754, 16713569]; Evl [HINT, HPRD, SPIKE; PMID 10945997, 16055720, 16713569]; Faslg [HPRD, SPIKE; PMID 11741599, 16713569]; Kat5 [BioGRID, HINT, HPRD, HuRI, Lit-BM-17, SPIKE; PMID 25342469, 14699153, 15044485, 16223726, 11441186, 15331662, 17368826, 16713569]; Lrp1 [ELM, HINT, HPRD, IntAct, LMPID, Lit-BM-17, SPIKE; PMID 11729193, 15115822, 16382151, 21968187, 24284412, 9837937, 16713569]; Prnp [HPRD, SPIKE; PMID 15146195, 16713569]

Target: Apbb1
Identifier: A0A8I5ZS47